Butanoate metabolism in Paenibacillus daejeonensis DSM 15491
Subsystem of AGORA2 Paenibacillus daejeonensis DSM 15491, a genome-scale metabolic model of Paenibacillus daejeonensis DSM 15491, version 2.01. It holds 3 reactions and 2 genes.
Reactions are grouped by the subsystem they have in other AGORA2 strains.

1. acyl-CoA dehydrogenase (butanoyl-CoA), EC 1.3.8.1
   crotonoyl-CoA(4-) + H+ + NADH ⇌ Butanoyl-CoA + NAD+  (cytoplasm)
   Genes: g.29647.CDS.1951
   MetaNetX MNXR410

2. acetoin dehydrogenase complex, EC 2.3.1.190
   (R)-Acetoin + CoA + NAD+ ⇌ Acetaldehyde + Acetyl-CoA + H+ + NADH  (cytoplasm)
   MetaNetX MNXR9077

3. acetoacetyl-CoA reductase reversible
   Acetoacetyl-CoA + H+ + NADPH → (S)-3-hydroxybutanoyl-CoA(4-) + NADP+  (cytoplasm)
   Genes: g.29647.CDS.4170 or g.29647.CDS.4170

Genes: g.29647.CDS.1951, g.29647.CDS.4170